Lipopolysaccharide biosynthesis in Desulfobotulus mexicanus

Class: Bacterial outer membrane biogenesis. Proteins placed by automatic annotation (unreviewed entries).

Member: 3-deoxy-8-phosphooctulonate synthase (EC 2.5.1.55). Genes: kdsA (FIM25_03035, A0A5Q4VI00)
  D-arabinose 5-phosphate + phosphoenolpyruvate + H2O = 3-deoxy-alpha-D-manno-2-octulosonate-8-phosphate + phosphate [RHEA:14053]
